One subsystem of EMBL GEMs Agrococcus jejuensis DSM 22002, a genome-scale metabolic model of Agrococcus jejuensis DSM 22002: 14 reactions and 20 genes.
The model file names no subsystems; reactions are grouped by the subsystem or pathway that their identifiers have in BiGG, VMH, KEGG or MetaCyc, so a group may be only a fragment of its pathway.

1. Glucose dehydrogenase (ubiquinone-8 as acceptor) (periplasm)
   Ubiquinone-8 [cytosol] + D-Glucose [periplasm] + H2O [periplasm] => Ubiquinol-8 [cytosol] + D-Gluconate [periplasm] + H+ [periplasm]
   Genes: WP_092502857.1

2. L-Lactate dehydrogenase (ubiquinone), EC 1.1.2.3
   L-Lactate + Ubiquinone-8 => Pyruvate + Ubiquinol-8  (cytosol)
   Genes: WP_092503577.1

3. NADH dehydrogenase (ubiquinone-8 )
   H+ + NADH + Ubiquinone-8 => NAD+ + Ubiquinol-8  (cytosol)
   Genes: WP_092505571.1

4. NADH dehydrogenase (demethylmenaquinone-8 & 0 protons)
   2-Demethylmenaquinone 8 + H+ + NADH => 2-Demethylmenaquinol 8 + NAD+  (cytosol)
   Genes: WP_092505571.1

5. NADPH Quinone Reductase (Ubiquinone-8)
   H+ + NADPH + Ubiquinone-8 => NADP+ + Ubiquinol-8  (cytosol)
   Genes: WP_092506835.1

6. QRr
   H+ + NADPH + Ubiquinone => NADP+ + Ubiquinol  (cytosol)
   Genes: WP_092506905.1

7. Thioredoxin reductase (NADPH), EC 1.8.1.9
   H+ + NADPH + Oxidized thioredoxin => NADP+ + Reduced thioredoxin  (cytosol)
   Genes: WP_092503824.1 or WP_092503992.1 or WP_092505690.1

8. Trithionate Reductase
   Ubiquinol-8 [cytosol] + Trithionate [extracellular space] => 4 H+ [cytosol] + Ubiquinone-8 [cytosol] + Sulfite [extracellular space] + Thiosulfate [extracellular space]

9. CYO1a
   2 H+ [cytosol] + 2 Ferricytochrome c [cytosol] + Ubiquinol [cytosol] => 2 H+ [extracellular space] + 2 Ferrocytochrome c C42H53FeN8O6S2 [cytosol] + Ubiquinone [cytosol]
   Genes: WP_092506571.1 and WP_092506572.1 and WP_092506573.1

10. CYO1b
   0.5 O2 + 2 Ferrocytochrome c C42H53FeN8O6S2 => H2O + 2 Ferricytochrome c  (cytosol)
   Genes: WP_092506563.1 and WP_092506564.1 and WP_092506574.1 and WP_092506672.1

11. Cytochrome oxidase bd (menaquinol-8: 2 protons) (periplasm)
   2 H+ [cytosol] + Menaquinol 8 [cytosol] + 0.5 O2 [cytosol] => H2O [cytosol] + Menaquinone 8 [cytosol] + 2 H+ [periplasm]
   Genes: WP_092501739.1 and WP_092501741.1 and WP_092501748.1 and WP_092505676.1

12. L-Lactate dehydrogenase (menaquinone), EC 1.1.2.3
   L-Lactate + Menaquinone 8 => Menaquinol 8 + Pyruvate  (cytosol)
   Genes: WP_092503577.1

13. NADH dehydrogenase (menaquinone-8 & 0 protons)
   H+ + Menaquinone 8 + NADH => Menaquinol 8 + NAD+  (cytosol)
   Genes: WP_092503569.1 or WP_092505571.1

14. NADPH Quinone Reductase (Menaquinone-8)
   H+ + Menaquinone 8 + NADPH => Menaquinol 8 + NADP+  (cytosol)
   Genes: WP_092503569.1

Genes: WP_092506571.1, WP_092506572.1, WP_092506573.1, WP_092506563.1, WP_092506564.1, WP_092506574.1, WP_092506672.1, WP_092501739.1, WP_092501741.1, WP_092501748.1, WP_092505676.1, WP_092502857.1, WP_092503577.1, WP_092503569.1, WP_092505571.1, WP_092506835.1, WP_092506905.1, WP_092503824.1, WP_092503992.1, WP_092505690.1

Subsystem: Oxidative Phosphorylation